A KEGG organism pathway
Organism: Thioalkalivibrio sp. K90mix (Prokaryotes > Bacteria > other Gammaproteobacteria > Thioalkalivibrio)
Derived from the reference map by orthology, which does not show that the pathway is active here.

Reaction sequence 1 (genes listed for only part of it):
1. Acetyl-CoA + Oxaloacetate <=> Citrate. Citrate + CoA <=> Acetyl-CoA + H2O + Oxaloacetate (R00351, EC 2.3.3.1). Catalysed by citrate synthase: TK90_0995.
2. Citrate <=> cis-Aconitate. Citrate <=> cis-Aconitate + H2O (R01325, EC 4.2.1.3). Catalysed by aconitate hydratase: TK90_1268.
3. cis-Aconitate <=> Isocitrate. Isocitrate <=> cis-Aconitate + H2O (R01900, EC 4.2.1.3). Catalysed by aconitate hydratase: TK90_1268.
4. Isocitrate => Glyoxylate. Reaction R00479. No gene is listed for this step.
5. Acetyl-CoA + Glyoxylate => (S)-Malate. Reaction R00472 or R00473 then R10612. No gene is listed for this step.
6. (S)-Malate <=> Oxaloacetate. (S)-Malate + NAD+ <=> Oxaloacetate + NADH + H+ (R00342, EC 1.1.1.37). Catalysed by malate dehydrogenase: TK90_2377.

Further reactions:
  D-Ribulose 1,5-bisphosphate => 2-Phosphoglycolate + 3-Phospho-D-glycerate. D-Ribulose 1,5-bisphosphate + Oxygen <=> 3-Phospho-D-glycerate + 2-Phosphoglycolate (R03140, EC 4.1.1.39). Catalysed by ribulose-bisphosphate carboxylase large chain: TK90_0858; ribulose-bisphosphate carboxylase small chain: TK90_0859.
  2-Phosphoglycolate => Glycolate. 2-Phosphoglycolate + H2O <=> Glycolate + Orthophosphate (R01334, EC 3.1.3.18). Catalysed by phosphoglycolate phosphatase: TK90_2363, TK90_1192.
  Glycolate + Oxygen <=> Glyoxylate + Hydrogen peroxide (R00475, EC 1.1.3.15). Catalysed by glycolate dehydrogenase FAD-linked subunit: TK90_0997; glycolate dehydrogenase FAD-binding subunit: TK90_1893; glycolate dehydrogenase iron-sulfur subunit: TK90_2310, TK90_1894.
  Glyoxylate + L-Glutamate => 2-Oxoglutarate + Glycine. Glycine + 2-Oxoglutarate <=> Glyoxylate + L-Glutamate (R00372, EC 2.6.1.44). Catalysed by alanine-glyoxylate transaminase / serine-glyoxylate transaminase / serine-pyruvate transaminase: TK90_1895.
  Glyoxylate => Glycine. L-Alanine + Glyoxylate <=> Pyruvate + Glycine (R00369, EC 2.6.1.44). Catalysed by alanine-glyoxylate transaminase / serine-glyoxylate transaminase / serine-pyruvate transaminase: TK90_1895.
  Glycine => L-Serine. 5,10-Methylenetetrahydrofolate + Glycine + H2O <=> Tetrahydrofolate + L-Serine (R00945, EC 2.1.2.1). Catalysed by glycine hydroxymethyltransferase: TK90_1887.
  L-Serine + Glyoxylate <=> Hydroxypyruvate + Glycine (R00588, EC 2.6.1.45). Catalysed by alanine-glyoxylate transaminase / serine-glyoxylate transaminase / serine-pyruvate transaminase: TK90_1895.
  Hydroxypyruvate => D-Glycerate. D-Glycerate + NAD+ <=> Hydroxypyruvate + NADH + H+ (R01388, EC 1.1.1.29). Catalysed by glycerate dehydrogenase: TK90_0895.
  Glycine => Ammonia. Glycine + Tetrahydrofolate + NAD+ <=> 5,10-Methylenetetrahydrofolate + Ammonia + CO2 + NADH + H+ (R01221, EC 1.4.1.27). Catalysed by glycine cleavage system P protein (glycine dehydrogenase) subunit 1: TK90_1718; glycine cleavage system P protein (glycine dehydrogenase) subunit 2: TK90_1716; dihydrolipoyl dehydrogenase: TK90_0353, TK90_0550; glycine cleavage system T protein (aminomethyltransferase): TK90_1720; glycine cleavage system H protein: TK90_0638, TK90_1719, TK90_1746, TK90_0640.
  Glycolate => Glyoxylate. Glycolate + Acceptor <=> Glyoxylate + Reduced acceptor (R00476, EC 1.1.99.14). Catalysed by glycolate dehydrogenase FAD-linked subunit: TK90_0997; glycolate dehydrogenase FAD-binding subunit: TK90_1893; glycolate dehydrogenase iron-sulfur subunit: TK90_2310, TK90_1894.
  Glycolate <=> Glyoxylate. Glycolate + NAD+ <=> Glyoxylate + NADH + H+ (R00717, EC 1.1.1.29). Catalysed by glycerate dehydrogenase: TK90_0895.
  L-Glutamate => L-Glutamine. ATP + L-Glutamate + Ammonia <=> ADP + Orthophosphate + L-Glutamine (R00253, EC 6.3.1.2). Catalysed by glutamine synthetase: TK90_2577.
  D-Glycerate <=> 2-Hydroxy-3-oxopropanoate. D-Glycerate + NAD+ <=> 2-Hydroxy-3-oxopropanoate + NADH + H+ (R01745, EC 1.1.1.60). Catalysed by 2-hydroxy-3-oxopropionate reductase: TK90_0693.
  D-Glycerate <=> 2-Hydroxy-3-oxopropanoate. D-Glycerate + NADP+ <=> 2-Hydroxy-3-oxopropanoate + NADPH + H+ (R01747, EC 1.1.1.60). Catalysed by 2-hydroxy-3-oxopropionate reductase: TK90_0693.
  D-Glycerate => 2-Phospho-D-glycerate. D-Glycerate + ATP <=> 2-Phospho-D-glycerate + ADP (R08572, EC 2.7.1.165). Catalysed by glycerate 2-kinase: TK90_1595.
  Acetate => Acetyl-CoA. ATP + Acetate + CoA <=> AMP + Diphosphate + Acetyl-CoA (R00235, EC 6.2.1.1). Catalysed by acetyl-CoA synthetase: TK90_1868.
  N-Formylderivatives => Formate. 10-Formyltetrahydrofolate + H2O <=> Formate + Tetrahydrofolate (R00944, EC 3.5.1.10). Catalysed by formyltetrahydrofolate deformylase: TK90_2552.

This pathway is Glyoxylate and dicarboxylate metabolism - Thioalkalivibrio sp. K90mix.
KEGG pathway tkm00630
Class: Metabolism > Carbohydrate metabolism

Modules complete in this genome:
  Glycine cleavage system (M00621)
